cellulose biosynthesis

Organism: Zea mays P39
Source: MaizeGDB_E2P2_P39 E2P2 pathway table (computationally predicted pathway/genome database)

Reaction steps:
1. UDP-α-D-glucose + cellulose => cellulose + UDP (EC 2.4.1.12; CELLULOSE-SYNTHASE-UDP-FORMING-RXN)
   enzyme: cellulose synthase (UDP-forming), encoded by Zm00040ab049280, Zm00040ab051030, Zm00040ab065370, Zm00040ab067430, Zm00040ab088620, Zm00040ab091650, Zm00040ab102300, Zm00040ab103710, Zm00040ab103980, Zm00040ab106790, Zm00040ab112860, Zm00040ab130410, Zm00040ab145240, Zm00040ab149800, Zm00040ab163610, Zm00040ab215120, Zm00040ab226350, Zm00040ab226360, Zm00040ab243740, Zm00040ab270170, Zm00040ab294660, Zm00040ab294670, Zm00040ab294710, Zm00040ab294720, Zm00040ab294800, Zm00040ab294810, Zm00040ab294820, Zm00040ab301420, Zm00040ab322260, Zm00040ab322790, Zm00040ab323780, Zm00040ab323950, Zm00040ab325540, Zm00040ab328940, Zm00040ab333970, Zm00040ab336800, Zm00040ab366240, Zm00040ab367930, Zm00040ab412230, Zm00040ab420450, Zm00040ab468420, Zm00040ab468430

Genes (42): Zm00040ab049280, Zm00040ab051030, Zm00040ab065370, Zm00040ab067430, Zm00040ab088620, Zm00040ab091650, Zm00040ab102300, Zm00040ab103710, Zm00040ab103980, Zm00040ab106790, Zm00040ab112860, Zm00040ab130410, Zm00040ab145240, Zm00040ab149800, Zm00040ab163610, Zm00040ab215120, Zm00040ab226350, Zm00040ab226360, Zm00040ab243740, Zm00040ab270170, Zm00040ab294660, Zm00040ab294670, Zm00040ab294710, Zm00040ab294720, Zm00040ab294800, Zm00040ab294810, Zm00040ab294820, Zm00040ab301420, Zm00040ab322260, Zm00040ab322790, Zm00040ab323780, Zm00040ab323950, Zm00040ab325540, Zm00040ab328940, Zm00040ab333970, Zm00040ab336800, Zm00040ab366240, Zm00040ab367930, Zm00040ab412230, Zm00040ab420450, Zm00040ab468420, Zm00040ab468430

Identifier: PWY-1001
Pathway class: Primary Cell Wall; Polysaccharide Biosynthesis; Secondary Cell Wall
Evidence in the reference record: experimental

Summary (from the reference record of this pathway):
Cellulose is present universally in the cell walls of plants. It accounts for about 20% (by weight) of the primary cell walls and about 50% of the secondary cell walls. The primary structure of cellulose is a linear array of D-glucose joined by beta (1,4) glycosyl linkage. The biosynthesis of cellulose is catalyzed by the cellulose synthase enzyme complex which is visualized as rosettes located in the plasma membrane. It is proposed that each rosette is composed of six subunits, and each rosette subunit in turn is composed of 6 cellulose synthases. Each individual cellulose synthase catalyzes the formation of one glucan chain which then associates with neighbor chains of the same rosette to form cellulose microfibrils [PMID 12514238]. In Arabidopsis, at least six cellulose synthase genes were shown to be required in cellulose synthesis. CesA1, CesA3, and CesA6 are involved in cellulose biosynthesis in the primary walls. CesA4, CesA7, and CesA8 are involved in cellulose synthesis in the secondary walls. Mutant and mutant complementation analysis indicate that these isoforms of cellulose synthase are not functionally redundant. UDP-glucose channeled from sucrose degradation is the substrate for cellulose synthesis. It was hypothesized that cellulose synthesis needs a primer. Recent work in cotton has shown that sitosterol-beta-glucose can serve as a primer. UDP-glucose can be used to form sterol cellodextrins from sitosterol-beta-glucose, presumably catalyzed by a cellulose synthase [PMID 11778054]. In addition to cellulose synthase, endo-1,4-beta-glucanase is also required in cellulose biosynthesis. It is possibly involved in trimming off defective glucans from the growing microfibrils, or cleaving off the sitosterol-beta-glucose primer from the growing glucan chains [PMID 11351091].
